EMBL GEMs Wohlfahrtiimonas larvae kbl006: Exchange and demand reactions
Organism: Wohlfahrtiimonas larvae kbl006
150 reactions.

Boundary reactions, extracellular space, both ways: H2O; 2',3'-Cyclic AMP; 2',3'-Cyclic CMP; 2',3'-Cyclic GMP; 2',3'-Cyclic UMP; Meso-2,6-Diaminoheptanedioate; H+; 2-Phosphoglycolate; 3,4-Dihydroxybenzoate; L-Leucine; 3'-AMP; 3'-cmp; 3'-GMP; 3 Hydroxyphenylacetic acid; 3-Oxoadipate; L-alanine-D-glutamate-meso-2,6-diaminoheptanedioate; 3'-UMP; 4-Hydroxybenzoate; L-Alanine; Chloride; L-alanine-D-glutamate-meso-2,6-diaminoheptanedioate-D-alanine; 5-Methylthio-D-ribose; 6-Phospho-D-gluconate; Acetaldehyde; Acetate; Choline; Phosphate; Ammonium; Adenine; 2-Oxoglutarate; L-Malate; D-Alanyl-D-alanine; L-Asparagine; L-Cysteine; D-Alanine; L-Glutamine; Glycine; L-Serine; L-Threonine; L-Arginine; Allantoin; Fe3+; L-Lysine; Ornithine; L-Aspartate; L-Phenylalanine; Arsenite; Arsenate; Potassium; L-Proline; Methanol; Butyrate (n-C4:0); Benzoate; Calcium; 1,5-Diaminopentane; Magnesium; Mn2+; Co2+; Zinc; Succinate; Formate; Cold adapted KDO(2)-lipid (A); Oxalate; CO2; Cu2+; Cu+; O2; L-Glutamate; Dodecanoate (n-C12:0); Phosphoethanolamine KDO(2)-lipid (A); D-Galacturonate; Hexadecenoate (n-C16:1); Tetradecanoate (n-C14:0); Ethanol; H2; Fe2+; Enterochelin; Fe-enterobactin; Fumarate; Sn-Glycero-3-phosphocholine; Sn-Glycero-3-phospho-1-inositol; Glycerophosphoserine; D-Galactose; D-Gluconate; D-Glucuronate; Beta-1,3/1,4-glucan (Barley, n=6, Glc beta1->3,4 Glc); Glycerol 3-phosphate; D-Glyceraldehyde; Glycine betaine; Glycerol 2-phosphate; Glycolate; Glycerol; Guanosine; Guanine; Hydrogen sulfide; Protoheme; L-Histidine; L-Homoserine; 4-Hydroxyphenylacetate; Hypoxanthine; Taurine; Isocitrate; L-Isoleucine; Indole; Myo-Inositol; KDO(2)-lipid IV(A); Lipoate; L-Lactate; D-Malate; D-Mannose 6-phosphate; L-Methionine; L Methionine S oxide; L methionine R oxide; Molybdate; Nitrite; Nitrate; Nitric oxide; Oxaloacetate; Undecaprenyl diphosphate galactose-rhamnose-mannose-abequose-acetyl; Orotate; Phenylacetic acid; Propionate (n-C3:0); Phosphonate; L-Prolinylglycine; Putrescine; Pyruvate; Sulfate; L-Tryptophan; L-Tyrosine; L-Valine; Spermidine; Urea; Salmochelin-S4-Fe-III; Salmochelin-S4; Shikimate; Sulfur; Thiamin; Trimethylamine; Trimethylamine N-oxide; Toluene; Thiosulfate; Uracil; Xanthine.
Boundary reactions, cytosol, leaves the system: 2-Octaprenyl-6-hydroxyphenol; P-Cresol; 5'-deoxyribose; Bis-molybdopterin guanine dinucleotide; Lipoate (protein bound); (2R,4S)-2-methyl-2,3,3,4-tetrahydroxytetrahydrofuran; Oxamate.